Phytohormone action > brassinosteroid > perception and signal transduction > protein kinase (BIN2)
Saccharum spontaneum, MapMan bin assignment (PLAZA 5.0)

Identifier: 11.3.2.3
Parent bin: Phytohormone action > brassinosteroid > perception and signal transduction

Genes assigned to this bin (5):
- Sspon.03G0023610-1A
- Sspon.03G0023610-1P
- Sspon.04G0014470-1A
- Sspon.04G0014470-2B
- Sspon.04G0014470-1P
